Organism: Paludibaculum fermentans. Proteins placed by automatic annotation (unreviewed entries).

Sub-pathway: IMP from 5-formamido-1-(5-phospho-D-ribosyl)imidazole-4-carboxamide
Step 1 of 1: IMP cyclohydrolase (EC 3.5.4.10); phosphoribosylaminoimidazolecarboxamide formyltransferase (EC 2.1.2.3). Genes: purH (IRI77_12265, A0A7S7SNL2)
  IMP + H2O = 5-formamido-1-(5-phospho-D-ribosyl)imidazole-4-carboxamide [RHEA:18445]
  (6R)-10-formyltetrahydrofolate + 5-amino-1-(5-phospho-beta-D-ribosyl)imidazole-4-carboxamide = 5-formamido-1-(5-phospho-D-ribosyl)imidazole-4-carboxamide + (6S)-5,6,7,8-tetrahydrofolate [RHEA:22192]

Sub-pathway: N(1)-(5-phospho-D-ribosyl)glycinamide from 5-phospho-alpha-D-ribose 1-diphosphate
Step 1 of 2: amidophosphoribosyltransferase (EC 2.4.2.14). Genes: purF (IRI77_27310, A0A7S7SI03)
  5-phospho-beta-D-ribosylamine + L-glutamate + diphosphate = 5-phospho-alpha-D-ribose 1-diphosphate + L-glutamine + H2O [RHEA:14905]
Step 2 of 2: phosphoribosylamine--glycine ligase (EC 6.3.4.13). Genes: purD (IRI77_23745, A0A7S7NLG2)
  5-phospho-beta-D-ribosylamine + glycine + ATP = N(1)-(5-phospho-beta-D-ribosyl)glycinamide + ADP + phosphate + H(+) [RHEA:17453]

Sub-pathway: N(2)-formyl-N(1)-(5-phospho-D-ribosyl)glycinamide from N(1)-(5-phospho-D-ribosyl)glycinamide (10-formyl THF route)
Step 1 of 1: phosphoribosylglycinamide formyltransferase 1 (EC 2.1.2.2). Genes: purN (IRI77_23390, A0A7S7NLE7)
  N(1)-(5-phospho-beta-D-ribosyl)glycinamide + (6R)-10-formyltetrahydrofolate = N(2)-formyl-N(1)-(5-phospho-beta-D-ribosyl)glycinamide + (6S)-5,6,7,8-tetrahydrofolate + H(+) [RHEA:15053]

Sub-pathway: 5-amino-1-(5-phospho-D-ribosyl)imidazole from N(2)-formyl-N(1)-(5-phospho-D-ribosyl)glycinamide
Step 1 of 2: phosphoribosylformylglycinamidine synthase (EC 6.3.5.3). Genes: purS (IRI77_17330, A0A7S7NXJ0), purL (IRI77_27315, A0A7S7SJA2)
  N(2)-formyl-N(1)-(5-phospho-beta-D-ribosyl)glycinamide + L-glutamine + ATP + H2O = 2-formamido-N(1)-(5-O-phospho-beta-D-ribosyl)acetamidine + L-glutamate + ADP + phosphate + H(+) [RHEA:17129]
Step 1 of 2: phosphoribosylformylglycinamidine synthase (EC 6.3.5.3); glutaminase (EC 3.5.1.2). Genes: purQ (IRI77_27320, A0A7S7SIU4)
  N(2)-formyl-N(1)-(5-phospho-beta-D-ribosyl)glycinamide + L-glutamine + ATP + H2O = 2-formamido-N(1)-(5-O-phospho-beta-D-ribosyl)acetamidine + L-glutamate + ADP + phosphate + H(+) [RHEA:17129]
  L-glutamine + H2O = L-glutamate + NH4(+) [RHEA:15889]
Step 2 of 2: phosphoribosylformylglycinamidine cyclo-ligase (EC 6.3.3.1). Genes: purM (IRI77_23395, A0A7S7NMB4)
  2-formamido-N(1)-(5-O-phospho-beta-D-ribosyl)acetamidine + ATP = 5-amino-1-(5-phospho-beta-D-ribosyl)imidazole + ADP + phosphate + H(+) [RHEA:23032]

Sub-pathway: 5-amino-1-(5-phospho-D-ribosyl)imidazole-4-carboxylate from 5-amino-1-(5-phospho-D-ribosyl)imidazole (N5-CAIR route)
Step 2 of 2: 5-(carboxyamino)imidazole ribonucleotide mutase (EC 5.4.99.18). Genes: purE (IRI77_17435, A0A7S7SPJ0)
  5-carboxyamino-1-(5-phospho-D-ribosyl)imidazole + H(+) = 5-amino-1-(5-phospho-D-ribosyl)imidazole-4-carboxylate [RHEA:13193]

Sub-pathway: 5-amino-1-(5-phospho-D-ribosyl)imidazole-4-carboxamide from 5-amino-1-(5-phospho-D-ribosyl)imidazole-4-carboxylate
Step 1 of 2: phosphoribosylaminoimidazolesuccinocarboxamide synthase (EC 6.3.2.6). Genes: purC (IRI77_11045, A0A7S7SMH7)
  5-amino-1-(5-phospho-D-ribosyl)imidazole-4-carboxylate + L-aspartate + ATP = (2S)-2-[5-amino-1-(5-phospho-beta-D-ribosyl)imidazole-4-carboxamido]succinate + ADP + phosphate + 2 H(+) [RHEA:22628]
Step 2 of 2: adenylosuccinate lyase (EC 4.3.2.2). Genes: IRI77_17380 (A0A7S7NXN9)
  (2S)-2-[5-amino-1-(5-phospho-beta-D-ribosyl)imidazole-4-carboxamido]succinate = 5-amino-1-(5-phospho-beta-D-ribosyl)imidazole-4-carboxamide + fumarate [RHEA:23920]
  N(6)-(1,2-dicarboxyethyl)-AMP = fumarate + AMP [RHEA:16853]

Sub-pathway: formate from 10-formyl-5,6,7,8-tetrahydrofolate
Step 1 of 1: formyltetrahydrofolate deformylase (EC 3.5.1.10). Genes: purU (IRI77_23450, A0A7S7SJ96)
  (6R)-10-formyltetrahydrofolate + H2O = (6S)-5,6,7,8-tetrahydrofolate + formate + H(+) [RHEA:19833]

Pathway: IMP biosynthesis via de novo pathway (purine metabolism) in Paludibaculum fermentans.
